Organism: Prunus persica. Proteins placed by automatic annotation (unreviewed entries).

Other members. Genes: PRUPE_8G053000 (M5VN25), PRUPE_6G138200 (M5WB95)

Pathway: FMN biosynthesis (cofactor biosynthesis) in Prunus persica.
